Gluconeogenesis in Paralichthys olivaceus

Class: Carbohydrate biosynthesis. Proteins placed by automatic annotation (unreviewed entries).

Member: glucose-6-phosphatase (EC 3.1.3.9). Genes: A0A4P2S5T9
  D-glucose 6-phosphate + H2O = D-glucose + phosphate [RHEA:16689]
Other members. Genes: A0A4P2S5H6
